AGORA2 Bacteroides uniformis ERR1203944: Galactose metabolism
Organism: Bacteroides uniformis ERR1203944
6 reactions and 30 genes.

1. b-galactosidase, EC 3.2.1.23
   H2O + Lactose → D-Galactose + D-glucose  (cytosol)
   Genes: ERR1203944.contigs.RAST.CDS.357 or ERR1203944.contigs.RAST.CDS.591 or ERR1203944.contigs.RAST.CDS.2137 or ERR1203944.contigs.RAST.CDS.403 or ERR1203944.contigs.RAST.CDS.2055 or ERR1203944.contigs.RAST.CDS.1340 or ERR1203944.contigs.RAST.CDS.2402 or ERR1203944.contigs.RAST.CDS.2154 or ERR1203944.contigs.RAST.CDS.3417 or ERR1203944.contigs.RAST.CDS.2682 or ERR1203944.contigs.RAST.CDS.3321 or ERR1203944.contigs.RAST.CDS.3408 or ERR1203944.contigs.RAST.CDS.3320 or ERR1203944.contigs.RAST.CDS.1692 or ERR1203944.contigs.RAST.CDS.1349 or ERR1203944.contigs.RAST.CDS.3319 or ERR1203944.contigs.RAST.CDS.1341 or ERR1203944.contigs.RAST.CDS.3620 or ERR1203944.contigs.RAST.CDS.1271 or ERR1203944.contigs.RAST.CDS.2093 or ERR1203944.contigs.RAST.CDS.1342 or ERR1203944.contigs.RAST.CDS.2979

2. Galactokinase, EC 2.7.1.6
   ATP + D-Galactose → ADP + D-galactopyranose 1-phosphate + H+  (cytosol)
   Genes: ERR1203944.contigs.RAST.CDS.4103

3. UDPglucose-Hexose-1-Phosphate Uridylyltransferase, EC 2.7.7.12
   D-galactopyranose 1-phosphate + UDPglucose ⇌ D-Glucose 1-phosphate + UDP-D-galactose(2-)  (cytosol)

4. UTP-Glucose-1-Phosphate Uridylyltransferase, EC 2.7.7.9
   D-Glucose 1-phosphate + H+ + UTP ⇌ Diphosphate + UDPglucose  (cytosol)

5. UDPglucose 4-Epimerase, EC 5.1.3.2
   UDPglucose ⇌ UDP-D-galactose(2-)  (cytosol)
   Genes: ERR1203944.contigs.RAST.CDS.1525 or ERR1203944.contigs.RAST.CDS.3795 or ERR1203944.contigs.RAST.CDS.10 or ERR1203944.contigs.RAST.CDS.1126 or ERR1203944.contigs.RAST.CDS.938 or ERR1203944.contigs.RAST.CDS.362 or ERR1203944.contigs.RAST.CDS.1097

6. Tagatose-bisphosphate aldolase, EC 4.1.2.40
   D-Tagatose 1,6-biphosphate ⇌ Dihydroxyacetone phosphate + Glyceraldehyde 3-phosphate  (cytosol)